Organism: Mus musculus (translated from human by orthology)

Regulation collected from pathway and interaction resources:
1. Tctn1 (Tectonic-1) acts on [this gene product] [Cellinker; PMID 21725307]
2. Ar (Androgen receptor) regulates transcription of [this gene product] [HTRIdb; PMID 20610535]
3. Transcription factors without a cited paper, each regulates transcription of [this gene product]: E2f1 [ReMap, RegNetwork, TRED, DoRothEA confidence B]
4. Binding partners, no direction known: B9d2 [HINT, IntAct; PMID 32726168, 33961781]

Target: B9d1
Identifier: Q9R1S0
Protein name: B9 domain-containing protein 1